Riboflavin biosynthesis in Rubrobacter taiwanensis

Class: Cofactor biosynthesis. Proteins placed by automatic annotation (unreviewed entries).

Sub-pathway: 2-hydroxy-3-oxobutyl phosphate from D-ribulose 5-phosphate
Step 1 of 1: 3,4-dihydroxy-2-butanone-4-phosphate synthase (EC 4.1.99.12); GTP cyclohydrolase II (EC 3.5.4.25). Genes: ribBA (E0L93_07995, A0A4R1BHQ6)
  D-ribulose 5-phosphate = (2S)-2-hydroxy-3-oxobutyl phosphate + formate + H(+) [RHEA:18457]
  GTP + 4 H2O = 2,5-diamino-6-hydroxy-4-(5-phosphoribosylamino)-pyrimidine + formate + 2 phosphate + 3 H(+) [RHEA:23704]

Sub-pathway: 5-amino-6-(D-ribitylamino)uracil from GTP
Step 2 of 4: diaminohydroxyphosphoribosylaminopyrimidine deaminase (EC 3.5.4.26); 5-amino-6-(5-phosphoribosylamino)uracil reductase (EC 1.1.1.193). Genes: ribD (E0L93_08005, A0A4R1BHE9)
  2,5-diamino-6-hydroxy-4-(5-phosphoribosylamino)-pyrimidine + H2O + H(+) = 5-amino-6-(5-phospho-D-ribosylamino)uracil + NH4(+) [RHEA:21868]
  5-amino-6-(5-phospho-D-ribitylamino)uracil + NADP(+) = 5-amino-6-(5-phospho-D-ribosylamino)uracil + NADPH + H(+) [RHEA:17845]

Sub-pathway: riboflavin from 2-hydroxy-3-oxobutyl phosphate and 5-amino-6-(D-ribitylamino)uracil
Step 1 of 2: 6,7-dimethyl-8-ribityllumazine synthase (EC 2.5.1.78). Genes: ribH (E0L93_07990, A0A4R1BHL3)
  (2S)-2-hydroxy-3-oxobutyl phosphate + 5-amino-6-(D-ribitylamino)uracil = 6,7-dimethyl-8-(1-D-ribityl)lumazine + phosphate + 2 H2O + H(+) [RHEA:26152]

Not placed at a step:
Other members. Genes: E0L93_01745 (A0A4R1BRJ2)
